EMBL GEMs Bacillus farraginis DSM 16013: Methylglyoxal Metabolism
Organism: Bacillus farraginis DSM 16013
4 reactions and 9 genes.
The model file names no subsystems; reactions are grouped by the subsystem or pathway that their identifiers have in BiGG, VMH, KEGG or MetaCyc, so a group may be only a fragment of its pathway.

- Dihydroxyacetone phosphate -> Methylglyoxal + Phosphate in the cytosol. Methylglyoxal synthase (EC 4.2.3.3), encoded by WP_058002381.1 or WP_058004505.1 (can also be spontaneous).
- H+ + Methylglyoxal + NADPH -> Acetol + NADP+ in the cytosol. Aldose reductase (methylglyoxal) (EC 1.1.1.-), encoded by WP_058003635.1 or WP_058004610.1 or WP_058006331.1.
- Reduced glutathione + Methylglyoxal -> (R)-S-Lactoylglutathione in the cytosol. Lactoylglutathione lyase (EC 4.4.1.5), encoded by WP_058004546.1.
- H2O + (R)-S-Lactoylglutathione -> Reduced glutathione + H+ + D-Lactate in the cytosol. Hydroxyacylglutathione hydrolase (EC 3.1.2.6), encoded by WP_058002182.1 or WP_058003908.1 or WP_058004239.1.